Reactions with no subsystem in Verrucomicrobium spinosum DSM 4136 JCM 18804
Subsystem of EMBL GEMs Verrucomicrobium spinosum DSM 4136 JCM 18804, a genome-scale metabolic model of Verrucomicrobium spinosum DSM 4136 JCM 18804. It holds 21 reactions and 11 genes.

1. L-alanine dehydrogenase (ALAD_syn), EC 1.4.1.1
   H+ + NADH + Ammonium + Pyruvate → L-Alanine + H2O + NAD+  (cytosol)
   Genes: WP_009966076.1

2. Biomass reaction (Growth)
   0.000215957 10-Formyltetrahydrofolate + 0.497466 L-Alanine + 0.000215957 S-Adenosyl-L-methionine + 0.286451 L-Arginine + 0.233442 L-Asparagine + 0.233442 L-Aspartate + 52.4155 ATP + 0.00504062 Calcium + 0.00504062 Chloride + 0.000557809 CoA + 9.68419e-05 Co2+ + 0.129292 CTP + 0.000686609 Cu2+ + 0.0886878 L-Cysteine + 0.0253397 DATP + 0.0261638 DCTP + 0.0261638 DGTP + 0.0253397 DTTP + 0.000215957 FAD + 0.00650293 Fe2+ + 0.00756142 Fe3+ + 0.254849 L-Glutamine + 0.254849 L-Glutamate + 0.59329 Glycine + 0.208303 GTP + 47.0666 H2O + 0.0917461 L-Histidine + 0.281354 L-Isoleucine + 0.189029 Potassium + 0.436303 L-Leucine + 0.332324 L-Lysine + 0.148832 L-Methionine + 0.00840103 Magnesium + 0.000215957 5,10-Methylenetetrahydrofolate + 0.000669178 Mn2+ + 9.68419e-05 Menaquinol 8 + 0.00177318 NAD+ + 0.000432883 NADP+ + 0.179414 L-Phenylalanine + 0.214074 L-Proline + 0.000215957 Pyridoxal 5'-phosphate + 0.000215957 Riboflavin + 0.208977 L-Serine + 0.004201 Sulfate + 0.000215957 5,6,7,8-Tetrahydrofolate + 0.000215957 Thiamine diphosphate + 0.245675 L-Threonine + 0.0550478 L-Tryptophan + 0.133541 L-Tyrosine + 0.0968419 Undecaprenyl-diphospho-N-acetylmuramoyl-(N-acetylglucosamine)-L-ala-D-glu-meso-2,6-diaminopimeloyl-D-ala-D-ala + 0.139553 UTP + 0.409798 L-Valine + 0.000330231 Zinc → 52.2462 ADP + 52.2462 H+ + 52.242 Phosphate + 0.749462 Diphosphate  (cytosol)

3. Alcohol dehydrogenase (propanol) (ALCD3), EC 1.1.1.202
   NAD+ + 1-Propanol ⇌ H+ + NADH + Propanal  (cytosol)
   Genes: WP_009959890.1

4. Arsenate reductase (thioredoxin) (ASR2), EC 1.20.4.4
   Arsenate + Reduced thioredoxin → Arsenite + H2O + Oxidized thioredoxin  (cytosol)
   Genes: WP_009959708.1

5. 4 carboxymuconolactone decarboxylase (CMLDC), EC 4.1.1.44
   4-Carboxymuconolactone → CO2 + H+ + 5-Oxo-4,5-dihydrofuran-2-acetate  (cytosol)

6. Oxygen Independent coproporphyrinogen-III oxidase (CPPPGOAN2_1)
   2 S-Adenosyl-L-methionine + Coproporphyrinogen III + 2 NADPH + 2 Ferredoxin (oxidized form 4:2) → 2 CO2 + 2 5'-Deoxyadenosine + 2 H+ + 2 L-Methionine + 2 NADP+ + Protoporphyrinogen IX + 2 Ferredoxin (reduced form 4:2)  (cytosol)
   Genes: WP_009962340.1

7. NAD(P)H-flavin oxidoreductase (FLDO), EC 1.5.1.39
   Reduced FMN + NADP+ → FMN + H+ + NADPH  (cytosol)
   Genes: WP_009958734.1

8. IMP cyclohydrolase (ICH), EC 3.5.4.10
   5-Formamido-1-(5-phospho-D-ribosyl)imidazole-4-carboxamide → H2O + IMP  (cytosol)
   Genes: WP_009960796.1

9. Acetohydroxy acid isomeroreductase (KARA1i), EC 1.1.1.86
   (S)-2-Acetolactate + H+ + NADPH → (R)-2,3-Dihydroxy-3-methylbutanoate + NADP+  (cytosol)
   Genes: WP_009958411.1

10. 3-ketoacyl-CoA thiolase (KAT2), EC 2.3.1.9
   3-Oxohexanoyl-CoA + CoA → Acetyl-CoA + Butanoyl-CoA  (cytosol)
   Genes: WP_009962690.1

11. 3-ketoacyl-CoA thiolase (KAT3), EC 2.3.1.9
   3-Oxooctanoyl-CoA + CoA → Acetyl-CoA + Hexanoyl-CoA (n-C6:0CoA)  (cytosol)
   Genes: WP_009962690.1

12. 3-ketoacyl-CoA thiolase (KAT4), EC 2.3.1.9
   3-Oxodecanoyl-CoA + CoA → Acetyl-CoA + Octanoyl-CoA (n-C8:0CoA)  (cytosol)
   Genes: WP_009962690.1

13. 3-ketoacyl-CoA thiolase (KAT5), EC 2.3.1.9
   3-Oxododecanoyl-CoA + CoA → Acetyl-CoA + Decanoyl-CoA (n-C10:0CoA)  (cytosol)
   Genes: WP_009962690.1

14. 3-ketoacyl-CoA thiolase (KAT6), EC 2.3.1.9
   3-Oxotetradecanoyl-CoA + CoA → Acetyl-CoA + Dodecanoyl-CoA (n-C12:0CoA)  (cytosol)
   Genes: WP_009962690.1

15. 3-ketoacyl-CoA thiolase (KAT7), EC 2.3.1.9
   3-Oxohexadecanoyl-CoA + CoA → Acetyl-CoA + Tetradecanoyl-CoA (n-C14:0CoA)  (cytosol)
   Genes: WP_009962690.1

16. Nicotinate phosphoribosyltransferase (NCTPPRT)
   Nicotinate D-ribonucleotide + Diphosphate ⇌ H+ + Nicotinate + 5-Phospho-alpha-D-ribose 1-diphosphate  (cytosol)

17. Phosphoglycerate kinase (PGK_1)
   3-Phospho-D-glyceroyl phosphate + ADP ⇌ 3-Phospho-D-glycerate + ATP  (cytosol)
   Genes: WP_029190599.1

18. SCYSSL (SCYSSL_1)
   2 Reduced glutathione + S-Sulfo-L-cysteine ⇌ L-Cysteine + Oxidized glutathione + H+ + Sulfite  (cytosol)

19. Cysteine lyase (nadph) (CYSLY3)
   L-Cysteine + H+ + NADPH → L-Alanine + Hydrogen sulfide + NADP+  (cytosol)
   Genes: WP_009959137.1

20. O succinylhomoserine lyase  L cysteine (SHSL1_1)
   L-Cysteine + O-Succinyl-L-homoserine → H+ + Succinate + L Cystathionine  (cytosol)

21. Cystathionine g lyase (CYSTGL_1)
   H2O + L Cystathionine → 2-Oxobutanoate + L-Cysteine + Ammonium  (cytosol)
   Genes: WP_009960823.1

Genes: WP_009966076.1, WP_009959890.1, WP_009959708.1, WP_009962340.1, WP_009959137.1, WP_009960823.1, WP_009958734.1, WP_009960796.1, WP_009958411.1, WP_009962690.1, WP_029190599.1